Organism: Chitinophaga niastensis. Proteins placed by automatic annotation (unreviewed entries).

Sub-pathway: thiamine phosphate from 4-amino-2-methyl-5-diphosphomethylpyrimidine and 4-methyl-5-(2-phosphoethyl)-thiazole
Step 1 of 1: thiamine phosphate synthase (EC 2.5.1.3). Genes: thiE (CLV51_101750, A0A2P8HT87)
  4-methyl-5-(2-phosphooxyethyl)-thiazole + 4-amino-2-methyl-5-(diphosphooxymethyl)pyrimidine + H(+) = thiamine phosphate + diphosphate [RHEA:22328]
  2-[(2R,5Z)-2-carboxy-4-methylthiazol-5(2H)-ylidene]ethyl phosphate + 4-amino-2-methyl-5-(diphosphooxymethyl)pyrimidine + 2 H(+) = thiamine phosphate + CO2 + diphosphate [RHEA:47844]
  2-(2-carboxy-4-methylthiazol-5-yl)ethyl phosphate + 4-amino-2-methyl-5-(diphosphooxymethyl)pyrimidine + 2 H(+) = thiamine phosphate + CO2 + diphosphate [RHEA:47848]

Sub-pathway: thiamine diphosphate from thiamine phosphate
Step 1 of 1: thiamine-phosphate kinase (EC 2.7.4.16). Genes: thiL (CLV51_101343, A0A2P8HS21)
  thiamine phosphate + ATP = thiamine diphosphate + ADP [RHEA:15913]

Not placed at a step:
Member: phosphomethylpyrimidine synthase (EC 4.1.99.17). Genes: thiC (CLV51_101753, A0A2P8HT61)
  5-amino-1-(5-phospho-beta-D-ribosyl)imidazole + S-adenosyl-L-methionine = 4-amino-2-methyl-5-(phosphooxymethyl)pyrimidine + CO + 5'-deoxyadenosine + formate + L-methionine + 3 H(+) [RHEA:24840]
Member: thiazole synthase (EC 2.8.1.10). Genes: thiG (CLV51_101749, A0A2P8HT74)
  [ThiS sulfur-carrier protein]-C-terminal-Gly-aminoethanethioate + 2-iminoacetate + 1-deoxy-D-xylulose 5-phosphate = [ThiS sulfur-carrier protein]-C-terminal Gly-Gly + 2-[(2R,5Z)-2-carboxy-4-methylthiazol-5(2H)-ylidene]ethyl phosphate + 2 H2O + H(+) [RHEA:26297]

Pathway: thiamine diphosphate biosynthesis (cofactor biosynthesis) in Chitinophaga niastensis.
